Tyrosine metabolism - Agromyces marinus
KEGG pathway amau00350
Organism: Agromyces marinus (Prokaryotes > Bacteria > Actinomycetota > Agromyces)
Projected from a reference pathway through KEGG orthologs, so not all of it need apply to this organism.
Only part of this genome's gene assignments is listed here.
Class: Metabolism > Amino acid metabolism

[Reactions]
  L-Tyrosine <=> 3-(4-Hydroxyphenyl)pyruvate. L-Tyrosine + 2-Oxoglutarate <=> 3-(4-Hydroxyphenyl)pyruvate + L-Glutamate (R00734, EC 2.6.1.1, 2.6.1.9). Catalysed by aspartate aminotransferase: aspC1 (DSM26151_04500); histidinol-phosphate aminotransferase: hisC (DSM26151_12000), pat (DSM26151_29870).
  2-Hydroxy-5-carboxymethylmuconate semialdehyde <=> 5-Carboxymethyl-2-hydroxymuconate. 2-Hydroxy-5-carboxymethylmuconate semialdehyde + NAD+ + H2O <=> 5-Carboxymethyl-2-hydroxymuconate + NADH + H+ (R04418, EC 1.2.1.60). Catalysed by 5-carboxymethyl-2-hydroxymuconic-semialdehyde dehydrogenase: amnC_2 (DSM26151_08210).
  Tyramine => 4-Hydroxyphenylacetaldehyde. Tyramine + H2O + Oxygen <=> 4-Hydroxyphenylacetaldehyde + Ammonia + Hydrogen peroxide (R02382, EC 1.4.3.21). Catalysed by primary-amine oxidase: DSM26151_08130.
  2-Hydroxyhepta-2,4-dienedioate => 2,4-Dihydroxyhept-2-enedioate. 2-Hydroxyhepta-2,4-dienedioate + H2O <=> 2,4-Dihydroxyhept-2-enedioate (R06897, EC 4.2.1.-). Catalysed by 2-oxo-hept-3-ene-1,7-dioate hydratase: hpcG (DSM26151_08250).
  2,4-Dihydroxyhept-2-enedioate => Succinate semialdehyde. Succinate semialdehyde + Pyruvate <=> 2,4-Dihydroxyhept-2-enedioate (R01647, EC 4.1.2.52). Catalysed by 4-hydroxy-2-oxoheptanedioate aldolase: hpcH (DSM26151_08240).
  Succinate semialdehyde => Succinate. Succinate semialdehyde + NAD+ + H2O <=> Succinate + NADH + H+ (R00713, EC 1.2.1.16). Catalysed by succinate-semialdehyde dehydrogenase / glutarate-semialdehyde dehydrogenase: sad_1 (DSM26151_04310), gabD1 (DSM26151_04620), sad_2 (DSM26151_04820), gabD2 (DSM26151_19630).
  Succinate semialdehyde => Succinate. Succinate semialdehyde + NADP+ + H2O <=> Succinate + NADPH + H+ (R00714, EC 1.2.1.16, 1.2.1.79). Catalysed by succinate-semialdehyde dehydrogenase / glutarate-semialdehyde dehydrogenase: sad_1, gabD1, sad_2, gabD2.
  2-Oxohept-3-enedioate => 2,4-Dihydroxyhept-2-enedioate. 2-Oxohept-3-enedioate + H2O <=> 2,4-Dihydroxyhept-2-enedioate (R04132, EC 4.2.1.-). Catalysed by 2-oxo-hept-3-ene-1,7-dioate hydratase: hpcG.
  Dopamine => 3,4-Dihydroxyphenylacetaldehyde. Dopamine + H2O + Oxygen <=> 3,4-Dihydroxyphenylacetaldehyde + Ammonia + Hydrogen peroxide (R04300, EC 1.4.3.21). Catalysed by primary-amine oxidase: DSM26151_08130.
  3,4-Dihydroxyphenylethyleneglycol <=> 3,4-Dihydroxymandelaldehyde. 3,4-Dihydroxyphenylethyleneglycol + NAD+ <=> 3,4-Dihydroxymandelaldehyde + NADH + H+ (R04880, EC 1.1.1.1). Catalysed by alcohol dehydrogenase, propanol-preferring: DSM26151_24580.
